EMBL GEMs Methylophaga nitratireducenticrescens JAM1: Transport
Organism: Methylophaga nitratireducenticrescens JAM1
30 reactions and 34 genes.
The model file names no subsystems; reactions are grouped by the subsystem or pathway that their identifiers have in BiGG, VMH, KEGG or MetaCyc, so a group may be only a fragment of its pathway.

1. Cadminum transport out via antiport
   Cadmium [cytosol] + H+ [extracellular space] + Potassium [extracellular space] => H+ [cytosol] + Potassium [cytosol] + Cadmium [extracellular space]
   Genes: WP_014707938.1

2. Citrate transport in via Ni complex
   Citrate [extracellular space] + H+ [extracellular space] + Nickel [extracellular space] => Citrate [cytosol] + H+ [cytosol] + Nickel [cytosol]

3. Copper export via ATPase, EC 3.6.3.4
   ATP [cytosol] + Cu2+ [cytosol] + H2O [cytosol] => ADP [cytosol] + H+ [cytosol] + Phosphate [cytosol] + Cu2+ [extracellular space]
   Genes: WP_014707952.1 or WP_041355081.1

4. Dodecanoate transport via proton symport
   Dodecanoate (n-C12:0) [periplasm] + H+ [periplasm] => Dodecanoate (n-C12:0) [cytosol] + H+ [cytosol]

5. Iron (II) transport via ABC system
   ATP [cytosol] + H2O [cytosol] + Fe2+ [extracellular space] => ADP [cytosol] + Fe2+ [cytosol] + H+ [cytosol] + Phosphate [cytosol]
   Genes: WP_014705502.1 and WP_014708178.1 and WP_041354203.1

6. D-fructose transport via PEP:Pyr PTS
   Phosphoenolpyruvate [cytosol] + D-Fructose [extracellular space] => D-Fructose 1-phosphate [cytosol] + Pyruvate [cytosol]
   Genes: WP_014707681.1 and WP_014707684.1 and WP_014707685.1

7. Glycine betaine transport via proton symport, reversible
   Glycine betaine [extracellular space] + H+ [extracellular space] <=> Glycine betaine [cytosol] + H+ [cytosol]
   Genes: WP_014706164.1

8. Hexadecanoate transport via proton symport
   H+ [extracellular space] + Hexadecanoate (n-C16:0) [extracellular space] => H+ [cytosol] + Hexadecanoate (n-C16:0) [cytosol]
   Genes: WP_014707371.1

9. Hexadecanoate transport via proton symport
   H+ [periplasm] + Hexadecanoate (n-C16:0) [periplasm] => H+ [cytosol] + Hexadecanoate (n-C16:0) [cytosol]
   Genes: WP_014707371.1 or WP_014707803.1

10. L histidine reversible transport via proton symport
   H+ [extracellular space] + L-Histidine [extracellular space] <=> H+ [cytosol] + L-Histidine [cytosol]
   Genes: WP_084227458.1

11. L lysine transport out via proton antiport reversible
   L-Lysine [cytosol] + H+ [extracellular space] => H+ [cytosol] + L-Lysine [extracellular space]
   Genes: WP_014706964.1

12. Magnesium transport in/out via permease (no H+)
   Magnesium [extracellular space] => Magnesium [cytosol]
   Genes: WP_014707686.1

13. NADH: quinone oxidoreductas, NQR-type
   4 H+ [cytosol] + Sodium [cytosol] + NADH [cytosol] + Ubiquinone-8 [cytosol] => NAD+ [cytosol] + Ubiquinol-8 [cytosol] + 3 H+ [periplasm] + Sodium [periplasm]
   Genes: WP_014707689.1 and WP_014707690.1 and WP_014707691.1 and WP_014707692.1 and WP_014707693.1 and WP_014707694.1

14. Ammonia ireversible transport (periplasm)
   H+ [periplasm] + Ammonium [periplasm] => H+ [cytosol] + Ammonium [cytosol]
   Genes: WP_014705471.1

15. Octadecanoate transport via proton symport
   H+ [extracellular space] + Octadecanoate (n-C18:0) [extracellular space] => H+ [cytosol] + Octadecanoate (n-C18:0) [cytosol]
   Genes: WP_014707371.1

16. Octadecanoate transport via proton symport
   H+ [periplasm] + Octadecanoate (n-C18:0) [periplasm] => H+ [cytosol] + Octadecanoate (n-C18:0) [cytosol]
   Genes: WP_014706010.1

17. Octadecenoate transport via proton symport
   H+ [periplasm] + Octadecenoate (n-C18:1) [periplasm] => H+ [cytosol] + Octadecenoate (n-C18:1) [cytosol]
   Genes: WP_014706010.1

18. Phosphate transport in/out via three Na+ symporter
   3 Sodium [extracellular space] + Phosphate [extracellular space] => 3 Sodium [cytosol] + Phosphate [cytosol]
   Genes: WP_014705525.1

19. Ferredoxin:NAD oxidoreductase ( 2 protons traslocation)
   3 H+ [cytosol] + NAD+ [cytosol] + Ferredoxin (reduced form 4:2) [cytosol] => NADH [cytosol] + 2 H+ [extracellular space] + Ferredoxin (oxidized form 4:2) [cytosol]
   Genes: WP_014707806.1 and WP_014707807.1 and WP_014707808.1 and WP_014707809.1 and WP_014707810.1 and WP_014707811.1

20. Sulfate transport in via proton symport
   H+ [extracellular space] + Sulfate [extracellular space] => H+ [cytosol] + Sulfate [cytosol]
   Genes: WP_014706524.1

21. Sulfur diffusion
   Sulfur [extracellular space] <=> Sulfur [cytosol]
   Genes: none (spontaneous)

22. Trehalose  transport via ABC system
   ATP [cytosol] + H2O [cytosol] + Trehalose [extracellular space] => ADP [cytosol] + H+ [cytosol] + Phosphate [cytosol] + Trehalose [cytosol]

23. Tetradecanoate transport via proton symport
   H+ [extracellular space] + Tetradecanoate (n-C14:0) [extracellular space] => H+ [cytosol] + Tetradecanoate (n-C14:0) [cytosol]
   Genes: WP_014707371.1

24. Tetradecanoate transport via proton symport
   H+ [periplasm] + Tetradecanoate (n-C14:0) [periplasm] => H+ [cytosol] + Tetradecanoate (n-C14:0) [cytosol]

25. Urate permease
   H+ [extracellular space] + Urate [extracellular space] <=> H+ [cytosol] + Urate [cytosol]

26. Zinc transport out via antiport
   Zinc [cytosol] + H+ [extracellular space] + Potassium [extracellular space] => H+ [cytosol] + Potassium [cytosol] + Zinc [extracellular space]
   Genes: WP_014707938.1

27. Formate transport in via proton symport
   Formate [extracellular space] + H+ [extracellular space] => Formate [cytosol] + H+ [cytosol]
   Genes: WP_014706251.1 or WP_014707595.1

28. Formate transport via diffusion
   Formate [cytosol] => Formate [extracellular space]
   Genes: WP_014706251.1

29. Nitrite transport in via proton symport, reversible
   H+ [extracellular space] + Nitrite [extracellular space] <=> H+ [cytosol] + Nitrite [cytosol]
   Genes: WP_014705671.1

30. Nitrate transport in via nitrite antiport
   Nitrite [cytosol] + Nitrate [extracellular space] => Nitrate [cytosol] + Nitrite [extracellular space]
   Genes: WP_014705671.1